One subsystem of AGORA2 Desmospora sp 8437, a genome-scale metabolic model of Desmospora sp 8437, version 2.01: 8 reactions and 10 genes.

1. acetyl-CoA C-acyltransferase (butanoyl-CoA) (r), EC 2.3.1.16
   Acetyl-CoA + Butanoyl-CoA <=> 3-Oxohexanoyl-CoA + CoA  (cytosol)
   Genes: HMPREF9374_RS10645 or (HMPREF9374_RS03420 or HMPREF9374_RS16610 or HMPREF9374_RS09160 or HMPREF9374_RS03610) or (HMPREF9374_RS03420 or HMPREF9374_RS16610 or HMPREF9374_RS09160 or HMPREF9374_RS03610)
   MetaNetX MNXR343

2. acetyl-CoA C-acyltransferase (hexanoyl-CoA) (r), EC 2.3.1.16
   Acetyl-CoA + Hexanoyl-CoA (n-C6:0CoA) <=> 3-Oxooctanoyl-CoA + CoA  (cytosol)
   Genes: HMPREF9374_RS10645 or (HMPREF9374_RS09160 or HMPREF9374_RS03610 or HMPREF9374_RS16610 or HMPREF9374_RS03420)
   MetaNetX MNXR344

3. acetyl-CoA C-acyltransferase (octanoyl-CoA) (r), EC 2.3.1.16
   Acetyl-CoA + Octanoyl-CoA (n-C8:0CoA) <=> 3-Oxodecanoyl-CoA + CoA  (cytosol)
   Genes: HMPREF9374_RS10645 or (HMPREF9374_RS03420 or HMPREF9374_RS16610 or HMPREF9374_RS09160 or HMPREF9374_RS03610)
   MetaNetX MNXR345

4. acetyl-CoA C-acyltransferase (decanoyl-CoA) (r), EC 2.3.1.16
   Acetyl-CoA + Decanoyl-CoA (n-C10:0CoA) <=> 3-Oxododecanoyl-CoA + CoA  (cytosol)
   Genes: HMPREF9374_RS10645 or (HMPREF9374_RS09160 or HMPREF9374_RS03610 or HMPREF9374_RS16610 or HMPREF9374_RS03420)
   MetaNetX MNXR346

5. acetyl-CoA C-acyltransferase (dodecanoyl-CoA) (r), EC 2.3.1.16
   Acetyl-CoA + Dodecanoyl-CoA (n-C12:0CoA) <=> 3-Oxotetradecanoyl-CoA + CoA  (cytosol)
   Genes: HMPREF9374_RS10645 or (HMPREF9374_RS03420 or HMPREF9374_RS16610 or HMPREF9374_RS09160 or HMPREF9374_RS03610)
   MetaNetX MNXR347

6. acetyl-CoA C-acyltransferase (tetradecanoyl-CoA) (r), EC 2.3.1.16
   Acetyl-CoA + Tetradecanoyl-CoA (n-C14:0CoA) <=> 3-oxopalmitoyl-CoA(4-) + CoA  (cytosol)
   Genes: HMPREF9374_RS10645 or (HMPREF9374_RS03420 or HMPREF9374_RS16610 or HMPREF9374_RS03610 or HMPREF9374_RS09160)
   MetaNetX MNXR348

7. Acetyl Coenzyme A Acp Transacylase, EC 2.3.1.38
   acyl carrier protein + Acetyl-CoA <=> Acetyl-ACP + CoA  (cytosol)
   Genes: HMPREF9374_RS03880 and (HMPREF9374_RS13405 or HMPREF9374_RS03900)
   MetaNetX MNXR35617

8. Malonyl Coenzyme A-Acp Transacylase, EC 2.3.1.85
   acyl carrier protein + Malonyl-CoA <=> CoA + Malonyl-[acyl-carrier protein]  (cytosol)
   Genes: HMPREF9374_RS03895 or HMPREF9374_RS17680
   MetaNetX MNXR35619

Subsystem: Fatty acid oxidation